Organism: Solanum tuberosum
Source: MapMan bin assignment (PLAZA 5.0)

Genes assigned to this bin (1):
- LOC102589347 (acetylglutamate kinase, chloroplastic)

MapMan bin: Amino acid metabolism > biosynthesis > glutamate family > glutamate-derived amino acids > ornithine > N-acetylglutamate kinase
Identifier: 4.1.1.1.1.2
Parent bin: Amino acid metabolism > biosynthesis > glutamate family > glutamate-derived amino acids > ornithine
